A KEGG organism pathway
Organism: Microbacterium sp. No. 7 (Prokaryotes > Bacteria > Actinomycetota > Microbacterium)
The steps and any description are KEGG's general ones. This genome's genes are matched to them by orthology.

Reactions:
  OPC8-CoA => trans-2-Enoyl-OPC8-CoA. OPC8-CoA + FAD <=> trans-2-Enoyl-OPC8-CoA + FADH2 (R07888, EC 1.3.3.6). Catalysed by acyl-CoA oxidase: AOA12_21195.
  3-Oxo-OPC8-CoA => OPC6-CoA. OPC6-CoA + Acetyl-CoA <=> CoA + 3-Oxo-OPC8-CoA (R07891, EC 2.3.1.16). Catalysed by acetyl-CoA acyltransferase: AOA12_02360, AOA12_11130, AOA12_12550.
  OPC6-CoA => trans-2-Enoyl-OPC6-CoA. OPC6-CoA + FAD <=> trans-2-Enoyl-OPC6-CoA + FADH2 (R07892, EC 1.3.3.6). Catalysed by acyl-CoA oxidase: AOA12_21195.
  3-Oxo-OPC6-CoA => OPC4-CoA. OPC4-CoA + Acetyl-CoA <=> CoA + 3-Oxo-OPC6-CoA (R07895, EC 2.3.1.16). Catalysed by acetyl-CoA acyltransferase: AOA12_02360, AOA12_11130, AOA12_12550.
  OPC4-CoA => trans-2-Enoyl-OPC4-CoA. OPC4-CoA + FAD <=> trans-2-Enoyl-OPC4-CoA + FADH2 (R07896, EC 1.3.3.6). Catalysed by acyl-CoA oxidase: AOA12_21195.
  3-Oxo-OPC4-CoA => (+)-7-Isojasmonic acid CoA. (+)-7-Isojasmonic acid CoA + Acetyl-CoA <=> CoA + 3-Oxo-OPC4-CoA (R07899, EC 2.3.1.16). Catalysed by acetyl-CoA acyltransferase: AOA12_02360, AOA12_11130, AOA12_12550.

Name of this pathway: alpha-Linolenic acid metabolism - Microbacterium sp. No. 7
KEGG pathway mio00592
Class: Metabolism > Lipid metabolism
